FMN biosynthesis in Streptomonospora salina

Class: Cofactor biosynthesis. Proteins placed by automatic annotation (unreviewed entries).

Sub-pathway: FMN from riboflavin (ATP route)
Step 1 of 1: riboflavin kinase (EC 2.7.1.26); FAD synthase (EC 2.7.7.2). Genes: HNR25_003455 (A0A841EB88)
  riboflavin + ATP = FMN + ADP + H(+) [RHEA:14357]
  FMN + ATP + H(+) = FAD + diphosphate [RHEA:17237]
